Organism: Natronobacterium texcoconense. Proteins placed by automatic annotation (unreviewed entries).

Sub-pathway: chorismate from D-erythrose 4-phosphate and phosphoenolpyruvate
Step 3 of 7: 3-dehydroquinate dehydratase (EC 4.2.1.10). Genes: aroD (SAMN04489842_0372, A0A1H0ZP02)
  3-dehydroquinate = 3-dehydroshikimate + H2O [RHEA:21096]
Step 4 of 7: shikimate dehydrogenase (NADP(+)) (EC 1.1.1.25). Genes: aroE (SAMN04489842_0477, A0A1H0ZXJ4)
  shikimate + NADP(+) = 3-dehydroshikimate + NADPH + H(+) [RHEA:17737]
Step 5 of 7: shikimate kinase (EC 2.7.1.71). Genes: aroK (SAMN04489842_1878, A0A1H1FA27)
  shikimate + ATP = 3-phosphoshikimate + ADP + H(+) [RHEA:13121]
Step 6 of 7: 3-phosphoshikimate 1-carboxyvinyltransferase (EC 2.5.1.19). Genes: aroA (SAMN04489842_1974, A0A1H1FHV3)
  3-phosphoshikimate + phosphoenolpyruvate = 5-O-(1-carboxyvinyl)-3-phosphoshikimate + phosphate [RHEA:21256]
Step 7 of 7: chorismate synthase (EC 4.2.3.5). Genes: aroC (SAMN04489842_1968, A0A1H1FHH6)
  5-O-(1-carboxyvinyl)-3-phosphoshikimate = chorismate + phosphate [RHEA:21020]

Pathway: chorismate biosynthesis (metabolic intermediate biosynthesis) in Natronobacterium texcoconense.
